Organism: Corethrella appendiculata. Proteins placed by automatic annotation (unreviewed entries).

Member: 3-hydroxyacyl-[acyl-carrier-protein] dehydratase (EC 4.2.1.59); 3-oxoacyl-[acyl-carrier-protein] reductase (EC 1.1.1.100); beta-ketoacyl-[acyl-carrier-protein] synthase I (EC 2.3.1.41); enoyl-[acyl-carrier-protein] reductase (NADPH, Re-specific) (EC 1.3.1.39); enoyl-[acyl-carrier-protein] reductase (EC 1.3.1.104); oleoyl-[acyl-carrier-protein] hydrolase (EC 3.1.2.14); [acyl-carrier-protein] S-acetyltransferase (EC 2.3.1.38). Genes: W4VRN6
  a (3R)-hydroxyacyl-[ACP] = a (2E)-enoyl-[ACP] + H2O [RHEA:13097]
  (3R)-hydroxydecanoyl-[ACP] = (2E)-decenoyl-[ACP] + H2O [RHEA:41860]
  a (3R)-hydroxyacyl-[ACP] + NADP(+) = a 3-oxoacyl-[ACP] + NADPH + H(+) [RHEA:17397]
  a fatty acyl-[ACP] + malonyl-[ACP] + H(+) = a 3-oxoacyl-[ACP] + holo-[ACP] + CO2 [RHEA:22836]
  dodecanoyl-[ACP] + malonyl-[ACP] + H(+) = 3-oxotetradecanoyl-[ACP] + holo-[ACP] + CO2 [RHEA:41884]
  octanoyl-[ACP] + malonyl-[ACP] + H(+) = 3-oxodecanoyl-[ACP] + holo-[ACP] + CO2 [RHEA:41852]
  hexanoyl-[ACP] + malonyl-[ACP] + H(+) = 3-oxooctanoyl-[ACP] + holo-[ACP] + CO2 [RHEA:41836]
  tetradecanoyl-[ACP] + malonyl-[ACP] + H(+) = 3-oxohexadecanoyl-[ACP] + holo-[ACP] + CO2 [RHEA:41900]
  decanoyl-[ACP] + malonyl-[ACP] + H(+) = 3-oxododecanoyl-[ACP] + holo-[ACP] + CO2 [RHEA:41868]
  butanoyl-[ACP] + malonyl-[ACP] + H(+) = 3-oxohexanoyl-[ACP] + holo-[ACP] + CO2 [RHEA:41820]
  a 2,3-saturated acyl-[ACP] + NADP(+) = a (2E)-enoyl-[ACP] + NADPH + H(+) [RHEA:22564]
  (3R)-hydroxyhexadecanoyl-[ACP] = (2E)-hexadecenoyl-[ACP] + H2O [RHEA:41908]
  (3R)-hydroxyoctanoyl-[ACP] = (2E)-octenoyl-[ACP] + H2O [RHEA:41844]
  3-oxohexanoyl-[ACP] + NADPH + H(+) = (3R)-hydroxyhexanoyl-[ACP] + NADP(+) [RHEA:41824]
  hexadecanoyl-[ACP] + malonyl-[ACP] + H(+) = 3-oxooctadecanoyl-[ACP] + holo-[ACP] + CO2 [RHEA:41916]
  (2E)-butenoyl-[ACP] + NADPH + H(+) = butanoyl-[ACP] + NADP(+) [RHEA:41812]
  3-oxohexadecanoyl-[ACP] + NADPH + H(+) = (3R)-hydroxyhexadecanoyl-[ACP] + NADP(+) [RHEA:41904]
  3-oxobutanoyl-[ACP] + NADPH + H(+) = (3R)-hydroxybutanoyl-[ACP] + NADP(+) [RHEA:41804]
  (3R)-hydroxydodecanoyl-[ACP] = (2E)-dodecenoyl-[ACP] + H2O [RHEA:41876]
  (3R)-hydroxytetradecanoyl-[ACP] = (2E)-tetradecenoyl-[ACP] + H2O [RHEA:41892]
  (3R)-hydroxyhexanoyl-[ACP] = (2E)-hexenoyl-[ACP] + H2O [RHEA:41828]
  3-oxodecanoyl-[ACP] + NADPH + H(+) = (3R)-hydroxydecanoyl-[ACP] + NADP(+) [RHEA:41856]
  3-oxooctanoyl-[ACP] + NADPH + H(+) = (3R)-hydroxyoctanoyl-[ACP] + NADP(+) [RHEA:41840]
  (3R)-hydroxybutanoyl-[ACP] = (2E)-butenoyl-[ACP] + H2O [RHEA:41808]
  (2E)-octenoyl-[ACP] + NADPH + H(+) = octanoyl-[ACP] + NADP(+) [RHEA:41848]
  (3R)-hydroxyoctadecanoyl-[ACP] = (2E)-octadecenoyl-[ACP] + H2O [RHEA:41924]
  (2E)-octadecenoyl-[ACP] + NADPH + H(+) = octadecanoyl-[ACP] + NADP(+) [RHEA:41928]
  acetyl-[ACP] + malonyl-[ACP] + H(+) = 3-oxobutanoyl-[ACP] + holo-[ACP] + CO2 [RHEA:41800]
  3-oxotetradecanoyl-[ACP] + NADPH + H(+) = (3R)-hydroxytetradecanoyl-[ACP] + NADP(+) [RHEA:41888]
  (2E)-hexenoyl-[ACP] + NADPH + H(+) = hexanoyl-[ACP] + NADP(+) [RHEA:41832]
  (2E)-hexadecenoyl-[ACP] + NADPH + H(+) = hexadecanoyl-[ACP] + NADP(+) [RHEA:41912]
  3-oxododecanoyl-[ACP] + NADPH + H(+) = (3R)-hydroxydodecanoyl-[ACP] + NADP(+) [RHEA:41872]
  (2E)-tetradecenoyl-[ACP] + NADPH + H(+) = tetradecanoyl-[ACP] + NADP(+) [RHEA:41896]
  tetradecanoyl-[ACP] + H2O = tetradecanoate + holo-[ACP] + H(+) [RHEA:30123]
  holo-[ACP] + acetyl-CoA = acetyl-[ACP] + CoA [RHEA:41788]
  (2E)-decenoyl-[ACP] + NADPH + H(+) = decanoyl-[ACP] + NADP(+) [RHEA:41864]
  (2E)-dodecenoyl-[ACP] + NADPH + H(+) = dodecanoyl-[ACP] + NADP(+) [RHEA:41880]
  3-oxooctadecanoyl-[ACP] + NADPH + H(+) = (3R)-hydroxyoctadecanoyl-[ACP] + NADP(+) [RHEA:41920]
  hexadecanoyl-[ACP] + H2O = hexadecanoate + holo-[ACP] + H(+) [RHEA:41932]
Member: very-long-chain (3R)-3-hydroxyacyl-CoA dehydratase (EC 4.2.1.134). Genes: U5ENU0, U5EVL1
  a very-long-chain (3R)-3-hydroxyacyl-CoA = a very-long-chain (2E)-enoyl-CoA + H2O [RHEA:45812]

Pathway: fatty acid biosynthesis (lipid metabolism) in Corethrella appendiculata.
